Minicystis-rosea (paromita98/RECONSTRUCTION-OF-GENOME-SCALE-METABOLIC-MODEL): neolinustatin bioactivation
Organism: Minicystis rosea
15 reactions and 1 gene.

- H2O + CELB -> 2 beta-D-Glucose in the cytosol. cellobiose glucohydrolase (EC 3.2.1.21), encoded by NZ_CP016211_1_3885869_3887206.
- H2O + CELB -> 2 D-Glucose in the cytosol. cellobiose glucohydrolase (EC 3.2.1.21), encoded by NZ_CP016211_1_3885869_3887206.
- H2O + alpha-Methyl-D-glucoside <-> D-Glucose + Methanol in the cytosol. beta-glucosidase (methyl-alpha-D-glucoside) (EC 3.2.1.21), encoded by NZ_CP016211_1_3885869_3887206.
- H2O + beta-Methylglucoside <-> D-Glucose + Methanol in the cytosol. beta-glucosidase (EC 3.2.1.21), encoded by NZ_CP016211_1_3885869_3887206.
- H2O + beta-D-Glucosyl-2-coumarinate -> D-Glucose + 2-Coumarinate in the cytosol. beta-D-Glucosyl-2-coumarinate glucohydrolase (EC 3.2.1.21), encoded by NZ_CP016211_1_3885869_3887206.
- H2O + D-Glucoside -> D-Glucose + ROH in the cytosol. D-Glucoside glucohydrolase (EC 3.2.1.21), encoded by NZ_CP016211_1_3885869_3887206.
- H2O + Cyanoglycoside -> D-Glucose + Cyanohydrin in the cytosol. Cyanoglycoside glucohydrolase (EC 3.2.1.21), encoded by NZ_CP016211_1_3885869_3887206. KEGG R04949; MetaNetX MNXR109242.
- H2O + beta-Cellobiose -> 2 beta-D-Glucose in the cytosol. cellobiose glucohydrolase (EC 3.2.1.21), encoded by NZ_CP016211_1_3885869_3887206.
- H2O + alpha-Cellobiose -> 2 ALPHA-D-GLUCOSE in the cytosol. cellobiose glucohydrolase (EC 3.2.1.21), encoded by NZ_CP016211_1_3885869_3887206.
- H2O + Cyanoglycoside -> beta-D-Glucose + Cyanohydrin in the cytosol. Cyanoglycoside glucohydrolase (EC 3.2.1.21), encoded by NZ_CP016211_1_3885869_3887206.
- H2O + Cyanoglycoside -> Cyanohydrin + ALPHA-D-GLUCOSE in the cytosol. Cyanoglycoside glucohydrolase (EC 3.2.1.21), encoded by NZ_CP016211_1_3885869_3887206.
- H2O + beta-D-Glucosyl-2-coumarinate -> beta-D-Glucose + 2-Coumarinate in the cytosol. beta-D-Glucosyl-2-coumarinate glucohydrolase (EC 3.2.1.21), encoded by NZ_CP016211_1_3885869_3887206.
- H2O + beta-D-Glucosyl-2-coumarinate -> 2-Coumarinate + ALPHA-D-GLUCOSE in the cytosol. beta-D-Glucosyl-2-coumarinate glucohydrolase (EC 3.2.1.21), encoded by NZ_CP016211_1_3885869_3887206.
- H2O + Cellulose -> beta-D-Glucose in the cytosol. 1,4-beta-D-Glucan glucohydrolase (EC 3.2.1.21), encoded by NZ_CP016211_1_3885869_3887206.
- 499 H2O + Cellulose-e0 -> 500 D-Glucose in the extracellular space. Extracellular cellulose degradation (EC 3.2.1.21), encoded by NZ_CP016211_1_3885869_3887206.